Organism: Rattus norvegicus (translated from human by orthology)
Evidence: text mining, prediction, high-throughput screens or automatic expansion of pathway diagrams; not curated as such by hand

Text-mined or predicted regulation:
1. Transcription factors without a cited paper, each regulates transcription of [this gene product]: A0A8I5ZMQ8 [ENCODE-proximal, PAZAR, DoRothEA confidence D]; A0A8I6APA0, Mbd1, Ncoa2, Ncoa3, Nr5a2 [ReMap, DoRothEA confidence D]; Esr1, Ets1, Foxa1, Mitf, Tfap2c [PAZAR, DoRothEA confidence D]; Foxp1 [HOCOMOCO, PAZAR, DoRothEA confidence C]; Myc [ENCODE-proximal]

Target: Psmd6
Identifier: F7FGV7